Biosynthesis of siderophore group nonribosomal peptides in gamma proteobacterium HdN1
Subsystem of Path2Models BMID000000141750, a genome-scale metabolic model of gamma proteobacterium HdN1. It holds 1 reaction and 1 gene.
The model assigns no subsystems; reactions are grouped by the KEGG pathway of their KEGG reaction, so a group may be only a fragment of its pathway. Arrows are two-way because the pipeline did not curate directions.

1. isochorismate pyruvate-lyase (salicylate-forming), EC 4.2.99.21
   pyruvate + salicylate ⇌ isochorismate(2-)  (intracellular)
   Genes: HDN1F_30050